Organism: Blastococcus saxobsidens. Proteins placed by automatic annotation (unreviewed entries).

Sub-pathway: phenylpyruvate from prephenate
Step 1 of 1: prephenate dehydratase (EC 4.2.1.51). Genes: pheA (BKA19_3759, A0A4Q7YAF3)
  prephenate + H(+) = 3-phenylpyruvate + CO2 + H2O [RHEA:21648]

Pathway: L-phenylalanine biosynthesis (amino-acid biosynthesis) in Blastococcus saxobsidens.
